1,6-anhydro-N-acetylmuramate degradation in Lacipirellula parvula

Class: Amino-sugar metabolism. Proteins placed by automatic annotation (unreviewed entries).

Member: anhydro-N-acetylmuramic acid kinase (EC 2.7.1.170). Genes: anmK (PLANPX_4738, A0A5K7XKT4)
  1,6-anhydro-N-acetyl-beta-muramate + ATP + H2O = N-acetyl-D-muramate 6-phosphate + ADP + H(+) [RHEA:24952]
